Protein modification > phosphorylation > CAMK protein kinase superfamily > SNF1-related protein kinase (SnRK2)
Manihot esculenta, MapMan bin assignment (MapMan store resource 540)

Identifier: 18.4.5.2
Parent bin: Protein modification > phosphorylation > CAMK protein kinase superfamily

Genes assigned to this bin (12):
- LOC110600751 (serine/threonine-protein kinase SRK2E)
- LOC110604452 (serine/threonine-protein kinase SAPK3)
- LOC110605352 (serine/threonine-protein kinase SRK2E)
- LOC110605985 (serine/threonine-protein kinase SAPK2)
- LOC110608481 (serine/threonine-protein kinase SAPK2)
- LOC110619529 (serine/threonine-protein kinase SRK2A)
- LOC110624881 (serine/threonine-protein kinase SRK2A)
- LOC110627681 (serine/threonine-protein kinase SAPK2)
- LOC110628118 (serine/threonine-protein kinase SAPK10)
- LOC110629381 (serine/threonine-protein kinase SRK2I)
- LOC110629509 (serine/threonine-protein kinase SAPK1)
- manes.13g088600
